L-arabinose degradation via L-ribulose in Acetatifactor muris

Class: Carbohydrate degradation. Proteins placed by automatic annotation (unreviewed entries).

Sub-pathway: D-xylulose 5-phosphate from L-arabinose (bacterial route)
Step 2 of 3: ribulokinase (EC 2.7.1.16). Genes: araB (AMURIS_00777, A0A2K4ZCA5)
  L-ribulose + ATP = L-ribulose 5-phosphate + ADP + H(+) [RHEA:22072]
  D-ribulose + ATP = D-ribulose 5-phosphate + ADP + H(+) [RHEA:17601]
